Pathway: Quorum sensing - Gordonia bronchialis
KEGG pathway gbr02024
Organism: Gordonia bronchialis (Prokaryotes > Bacteria > Actinomycetota > Gordonia)
Derived from the reference map by orthology, which does not show that the pathway is active here.
Class: Cellular Processes > Cellular community - prokaryotes

Quorum sensing (QS) is a regulatory system that allows bacteria to share information about cell density and adjust gene expression accordingly. All QS bacteria produce and release chemical signal molecules called autoinducers (AIs) that increase in concentration as a function of cell density. The most commonly studied AIs belong to one of the following three categories: acylated homoserine lactones, also referred to as AI-1, used by Gram-negative bacteria; peptide signals, used by Gram-positive bacteria; and AI-2, used by both Gram-negative and Gram-positive bacteria. QS can be divided into at least 4 steps: production of AIs by the bacterial cell; release of AIs, either actively or passively, into the surrounding environment; recognition of AIs by specific receptors; and leading to changes in gene regulation once they exceed a threshold concentration. The processes controlled by QS include virulence, competence, conjugation, antibiotic production, motility, sporulation, and biofilm formation.

Genes:
  Gbro_2950: anthranilate synthase component I [K01657; EC 4.1.3.27]
  Gbro_1646: phospho-2-dehydro-3-deoxyheptonate aldolase [K01626; EC 2.5.1.54]
  Gbro_3037: phospho-2-dehydro-3-deoxyheptonate aldolase [K01626; EC 2.5.1.54]
  Gbro_4088: response regulator receiver [K07667]
  Gbro_2877: Extracellular ligand-binding receptor [K01999]
  Gbro_2892: Extracellular ligand-binding receptor [K01999]
  Gbro_3860: ABC-type branched-chain amino acid transport systems periplasmic component-like protein [K01999]
  Gbro_2888: inner-membrane translocator [K01997]
  Gbro_2889: inner-membrane translocator [K01998]
  Gbro_2890: ABC transporter related protein [K01995]
  Gbro_2891: ABC transporter related protein [K01996]
  Gbro_3858: ABC transporter related protein [K01996]
  Gbro_0057: AMP-dependent synthetase and ligase [K01897; EC 6.2.1.3]
  Gbro_1988: AMP-dependent synthetase and ligase [K01897; EC 6.2.1.3]
  Gbro_3046: AMP-dependent synthetase and ligase [K01897; EC 6.2.1.3]
  Gbro_0505: cyclic nucleotide-binding protein [K10914]
  Gbro_2353: riboflavin biosynthesis protein RibD [K11752; EC 3.5.4.26, 1.1.1.193]
  Gbro_0271: extracellular solute-binding protein family 5 [K02035]
  Gbro_2306: extracellular solute-binding protein family 5 [K02035]
  Gbro_4500: extracellular solute-binding protein family 5 [K02035]
  Gbro_0270: binding-protein-dependent transport systems inner membrane component [K02033]
  Gbro_4499: binding-protein-dependent transport systems inner membrane component [K02033]
  Gbro_0269: ABC transporter related protein [K02031]
  Gbro_4498: binding-protein-dependent transport systems inner membrane component [K02034]
  Gbro_0060: ABC transporter related protein [K02031]
  Gbro_4497: ABC transporter related protein [K02031]
  Gbro_4861: membrane protein insertase, YidC/Oxa1 family [K03217]
  Gbro_1110: preprotein translocase, SecE subunit [K03073]
  Gbro_2366: preprotein translocase, SecG subunit [K03075]
  Gbro_3686: preprotein translocase, SecY subunit [K03076]
  Gbro_2303: preprotein translocase, YajC subunit [K03210]
  Gbro_2778: SecA DEAD domain protein [K03070; EC 7.4.2.8]
  Gbro_3628: preprotein translocase, SecA subunit [K03070; EC 7.4.2.8]
  Gbro_2077: signal recognition particle-docking protein FtsY [K03110]
  Gbro_2081: signal recognition particle protein [K03106; EC 3.6.5.4]
